UDP-N-acetyl-alpha-D-glucosamine biosynthesis in Acinetobacter courvalinii

Class: Nucleotide-sugar biosynthesis. Proteins placed by automatic annotation (unreviewed entries).

Sub-pathway: UDP-N-acetyl-alpha-D-glucosamine from N-acetyl-alpha-D-glucosamine 1-phosphate
Step 1 of 1: UDP-N-acetylglucosamine diphosphorylase (EC 2.7.7.23); glucosamine-1-phosphate N-acetyltransferase (EC 2.3.1.157). Genes: glmU (F888_00569, N9NUS6)
  N-acetyl-alpha-D-glucosamine 1-phosphate + UTP + H(+) = UDP-N-acetyl-alpha-D-glucosamine + diphosphate [RHEA:13509]
  alpha-D-glucosamine 1-phosphate + acetyl-CoA = N-acetyl-alpha-D-glucosamine 1-phosphate + CoA + H(+) [RHEA:13725]
